A KEGG organism pathway
Organism: Profundibacter amoris (Prokaryotes > Bacteria > Alphaproteobacteria > Profundibacter)
Genes are placed on KEGG's reference pathway by orthology. The organism may not use every step.
Only part of this genome's gene assignments is listed here.

## Reactions
3-Oxopropanoate => Acetyl-CoA. 3-Oxopropanoate + CoA + NAD+ <=> Acetyl-CoA + CO2 + NADH + H+ (R00705, EC 1.2.1.18, 1.2.1.27). Catalysed by malonate-semialdehyde dehydrogenase (acetylating) / methylmalonate-semialdehyde dehydrogenase: mmsA (BAR1_10090).
3-Oxopropanoate => Acetyl-CoA. 3-Oxopropanoate + CoA + NADP+ <=> Acetyl-CoA + CO2 + NADPH + H+ (R00706, EC 1.2.1.18). Catalysed by malonate-semialdehyde dehydrogenase (acetylating) / methylmalonate-semialdehyde dehydrogenase: mmsA.
Glycerone phosphate => D-Glyceraldehyde 3-phosphate. D-Glyceraldehyde 3-phosphate <=> Glycerone phosphate (R01015, EC 5.3.1.1). Catalysed by triosephosphate isomerase (TIM): BAR1_05390.

This pathway is Inositol phosphate metabolism - Profundibacter amoris.
KEGG pathway pamo00562
Class: Metabolism > Carbohydrate metabolism
